A KEGG organism pathway
Organism: Vitis vinifera (wine grape) (Eukaryotes > Plants > Eudicots > Grape family)
Projected from a reference pathway through KEGG orthologs, so not all of it need apply to this organism.

Interactions and regulation (reference wiring, genes placed by orthology)
* 100244740 [DRS2]/100254060 [DRS2]/100264484 [DRS2] binds 100241169 [TMEM30] group (100241169 [TMEM30], 100242202 [TMEM30], 100252226 [TMEM30], 100267404 [TMEM30]).
* 100244740 [DRS2]/100254060 [DRS2]/100264484 [DRS2] changes state to Phosphatidylserine.
* 100252603 [MAP2K1] phosphorylates 100251947 [ERK].
* 100251947 [ERK] indirectly induces expression of 100266003 [ATP2A].
* 100258211 [RAB5A] group (100258211 [RAB5A], 100259459 [RAB5A], 100259851 [RAB5A], 100263448 [RAB5A]) binds 100251277 [VPS3] group (100251277 [VPS3], 100242137 [VPS8], 100266606 [VPS11], 100260824 [VPS16], 100254609 [VPS18], 100242749 [VPS33A]).
* S-Adenosyl-L-methionine activates 100259614 [DNMT3].
* 100259614 [DNMT3] indirectly inhibits 100249965 [DUSP2S].
* 100249965 [DUSP2S] inhibits 100251947 [ERK].
* 100240998 [PQLC2]/100853498 [PQLC2] changes state to L-Arginine.
* 100266606 [VPS11] group (100266606 [VPS11], 100260824 [VPS16], 100254609 [VPS18], 100242749 [VPS33A], 100265014 [VPS39], 100244792 [VPS41]) binds 100249299 [RAB7A] group (100249299 [RAB7A], 100249742 [RAB7A], 100252781 [RAB7A], 100853135 [RAB7A], 132253138 [RAB7A]).

Genes
* 100248229: sphingosine kinase 1 [K04718; EC 2.7.1.91]
* 100251947: mitogen-activated protein kinase homolog NTF6 [K04371; EC 2.7.11.24]
* 100252603: mitogen-activated protein kinase kinase 6 [K04368; EC 2.7.12.2]
* 100259614: PWWP domain-containing protein 1 [K17398; EC 2.1.1.37]
* 100266003: calcium-transporting ATPase 3, endoplasmic reticulum-type isoform X1 [K05853; EC 7.2.2.10]
* 100249965: protein-tyrosine-phosphatase IBR5 [K04459; EC 3.1.3.16, 3.1.3.48]
* 100244740: phospholipid-transporting ATPase 1 [K14802; EC 7.6.2.1]
* 100254060: phospholipid-transporting ATPase 1 [K14802; EC 7.6.2.1]
* 100264484: phospholipid-transporting ATPase 3 [K14802; EC 7.6.2.1]
* 100241169: putative ALA-interacting subunit 2 [K26935]
* 100242202: ALA-interacting subunit 3 isoform X2 [K26935]
* 100252226: ALA-interacting subunit 3 [K26935]
* 100267404: ALA-interacting subunit 3 [K26935]
* 100241806: rac-like GTP-binding protein RAC13 [K04392]
* 100242140: rac-like GTP-binding protein RAC2 [K04392]
* 100243817: rac-like GTP-binding protein ARAC1 [K04392]
* 100253515: rac-like GTP-binding protein 3 isoform X1 [K04392]
* 100253703: rac-like GTP-binding protein 5 [K04392]
* 100256456: rac-like GTP-binding protein 5 isoform X1 [K04392]
* 100266143: rac-like GTP-binding protein 5 [K04392]
* 100266265: rac-like GTP-binding protein ARAC7 isoform X2 [K04392]
* 100256319: calreticulin isoform X2 [K08057]
* 100264203: calreticulin isoform X2 [K08057]
* 100265011: calreticulin-3 [K08057]
* 100267984: calreticulin-3 [K08057]
* 100258211: ras-related protein Rab5 [K07887]
* 100259459: ras-related protein RHN1 isoform X1 [K07887]
* 100259851: ras-related protein RABF1 [K07887]
* 100263448: ras-related protein RHN1 isoform X1 [K07887]
* 100251277: vacuolar sorting protein 3 [K20177]
* 100242137: uncharacterized protein LOC100242137 isoform X1 [K20178]
* 100266606: vacuolar protein-sorting-associated protein 11 homolog [K20179]
* 100260824: protein VACUOLELESS1 [K20180]
* 100254609: vacuolar sorting protein 18 [K20181]
* 100242749: vacuolar protein-sorting-associated protein 33 homolog [K20182]
* 100265014: vacuolar sorting protein 39 [K20183]
* 100244792: vacuolar protein sorting-associated protein 41 homolog [K20184]
* 100249299: ras-related protein Rab7 isoform X3 [K07897; EC 3.6.5.2]
* 100249742: ras-related protein Rab7 [K07897; EC 3.6.5.2]
* 100252781: ras-related protein Rab7 isoform X1 [K07897; EC 3.6.5.2]
* 100853135: ras-related protein Rab7 [K07897; EC 3.6.5.2]
* 132253138: ras-related protein Rab7-like [K07897; EC 3.6.5.2]
* 100240998: probable vacuolar amino acid transporter YPQ1 isoform X6 [K23678]
* 100853498: uncharacterized protein LOC100853498 [K23678]
* 100245397: arginase 1, mitochondrial [K01476; EC 3.5.3.1]
* 100232922: LOW QUALITY PROTEIN: ornithine decarboxylase [K01581; EC 4.1.1.17]
* 100249162: ornithine decarboxylase [K01581; EC 4.1.1.17]
* 104880680: ornithine decarboxylase [K01581; EC 4.1.1.17]
* 100256570: cytochrome b-c1 complex subunit Rieske-4, mitochondrial [K00411; EC 7.1.1.8]
* 100257494: cytochrome b-c1 complex subunit Rieske-4, mitochondrial [K00411; EC 7.1.1.8]
* 100249266: triacylglycerol lipase 2 [K01052; EC 3.1.1.13]
* 100251635: triacylglycerol lipase 2 [K01052; EC 3.1.1.13]
* 100254271: triacylglycerol lipase 1 [K01052; EC 3.1.1.13]

The pathway described above: Efferocytosis - Vitis vinifera (wine grape)
KEGG pathway vvi04148
Class: Cellular Processes > Transport and catabolism
